# Cobalamin transport and metabolism - Methylobacterium fujisawaense
KEGG pathway mfuj04980
Organism: Methylobacterium fujisawaense (Prokaryotes > Bacteria > Alphaproteobacteria > Methylobacterium)
Genes are placed on KEGG's reference pathway by orthology. The organism may not use every step.
Only part of this genome's gene assignments is listed here.
Class: Organismal Systems > Digestive system

## Interactions and regulation (reference wiring, genes placed by orthology)
* Cobamide coenzyme binds meaB.

## Genes
* metH (ABC766_29220): 5-methyltetrahydrofolate--homocysteine methyltransferase [K00548; EC 2.1.1.13]
* meaB (ABC766_21955): GTPase [K07588; EC 3.6.5.-]
